Cyanoamino acid metabolism - Bacillus nitratireducens
KEGG pathway bnt00460
Organism: Bacillus nitratireducens (Prokaryotes > Bacteria > Bacilli > Bacillus)
Genes are placed on KEGG's reference pathway by orthology. The organism may not use every step.
Class: Metabolism > Metabolism of other amino acids

Reactions:
- L-Aspartate => L-Asparagine. ATP + L-Aspartate + Ammonia <=> AMP + Diphosphate + L-Asparagine (R00483, EC 6.3.1.1). Catalysed by aspartate--ammonia ligase: asnA (GSN03_08800).
- L-Asparagine => L-Aspartate. L-Asparagine + H2O <=> L-Aspartate + Ammonia (R00485, EC 3.5.1.1). Catalysed by L-asparaginase: ansA (GSN03_07575).
- Dhurrin => (S)-4-Hydroxymandelonitrile. Dhurrin + H2O <=> (S)-4-Hydroxymandelonitrile + beta-D-Glucose (R10035, EC 3.2.1.21). Catalysed by beta-glucosidase: GSN03_14415.
- Glycine <=> L-Serine. 5,10-Methylenetetrahydrofolate + Glycine + H2O <=> Tetrahydrofolate + L-Serine (R00945, EC 2.1.2.1). Catalysed by glycine hydroxymethyltransferase: glyA (GSN03_25480).
- Prunasin => Mandelonitrile. Prunasin + H2O <=> Mandelonitrile + D-Glucose (R02558, EC 3.2.1.21). Catalysed by beta-glucosidase: GSN03_14415.
- Amygdalin => Prunasin. Prunasin + D-Glucose <=> Amygdalin + H2O (R02985, EC 3.2.1.21). Catalysed by beta-glucosidase: GSN03_14415.
- Lotaustralin => (2R)-2-Hydroxy-2-methylbutanenitrile. Lotaustralin + H2O <=> (2R)-2-Hydroxy-2-methylbutanenitrile + beta-D-Glucose (R10039, EC 3.2.1.21). Catalysed by beta-glucosidase: GSN03_14415.
- Linamarin => Acetone cyanohydrin. Linamarin + H2O <=> Acetone cyanohydrin + beta-D-Glucose (R10040, EC 3.2.1.21). Catalysed by beta-glucosidase: GSN03_14415.
